A KEGG organism pathway
Organism: Lathyrus oleraceus (garden pea) (Eukaryotes > Plants > Eudicots > Pea family)
Genes are placed on KEGG's reference pathway by orthology. The organism may not use every step.

Reaction sequence 1 (genes listed for only part of it)
Step 1: L-Phenylalanine => trans-Cinnamate. L-Phenylalanine <=> trans-Cinnamate + Ammonia (R00697, EC 4.3.1.24). Catalysed by phenylalanine ammonia-lyase: 127117466, 127117704, 127092228, 127125804, 127125805, 127125806, 127098546, 127126312, 127132696, 127132697.
Step 2: trans-Cinnamate => 4-Coumarate. trans-Cinnamate + [Reduced NADPH---hemoprotein reductase] + Oxygen <=> 4-Coumarate + [Oxidized NADPH---hemoprotein reductase] + H2O (R02253, EC 1.14.14.91). Catalysed by trans-cinnamate 4-monooxygenase: 127091226, 127118437.
Step 3: New starting compound: L-Tyrosine => 4-Coumarate. Reaction R00737. No gene is listed for this step.
Step 4: 4-Coumarate => p-Coumaroyl-CoA. ATP + 4-Coumarate + CoA <=> AMP + Diphosphate + p-Coumaroyl-CoA (R01616, EC 6.2.1.12). Catalysed by 4-coumarate--CoA ligase: 127087090, 127074015, 127074017, 127119821, 127120897, 127101129, 127103308, 127084245, 127084730, 127135279, 127138550, 127097627.
Step 5: p-Coumaroyl-CoA => 4-Hydroxycinnamyl aldehyde. 4-Hydroxycinnamyl aldehyde + CoA + NADP+ <=> p-Coumaroyl-CoA + NADPH + H+ (R01615, EC 1.2.1.44). Catalysed by cinnamoyl-CoA reductase: 127087627, 127100892.
Step 6: 4-Hydroxycinnamyl aldehyde => 4-Coumaryl alcohol. 4-Hydroxycinnamyl aldehyde + NADPH + H+ <=> 4-Coumaryl alcohol + NADP+ (R07437, EC 1.1.1.195). Catalysed by cinnamyl-alcohol dehydrogenase: 127093440, 127097911, 127083919, 127108035; cinnamyl-alcohol dehydrogenase: 127108508, 127108510, 127075037.
Step 7: From the product of step 4: p-Coumaroyl-CoA => 4-Coumaroylshikimate. p-Coumaroyl-CoA + Shikimate <=> CoA + 4-Coumaroylshikimate (R02416, EC 2.3.1.133). Catalysed by shikimate O-hydroxycinnamoyltransferase: 127087655, 127074270, 127095844, 127126628, 127126696, 127081933, 127081934, 127084679, 127084982, 127107218, 127135118.
Step 8: 4-Coumaroylshikimate => 5-O-Caffeoylshikimic acid. 4-Coumaroylshikimate + [Reduced NADPH---hemoprotein reductase] + Oxygen <=> 5-O-Caffeoylshikimic acid + [Oxidized NADPH---hemoprotein reductase] + H2O (R06582, EC 1.14.14.96). Catalysed by 5-O-(4-coumaroyl)-D-quinate 3'-monooxygenase: 127126484.
Step 9: 5-O-Caffeoylshikimic acid => Caffeoyl-CoA. 5-O-Caffeoylshikimic acid + CoA <=> Caffeoyl-CoA + Shikimate (R07433, EC 2.3.1.133). Catalysed by shikimate O-hydroxycinnamoyltransferase: 127087655, 127074270, 127095844, 127126628, 127126696, 127081933, 127081934, 127084679, 127084982, 127107218, 127135118.
Step 10: Caffeoyl-CoA => Feruloyl-CoA. S-Adenosyl-L-methionine + Caffeoyl-CoA <=> S-Adenosyl-L-homocysteine + Feruloyl-CoA (R01942, EC 2.1.1.104). Catalysed by caffeoyl-CoA O-methyltransferase: 127118180, 127074441, 127074442, 127076253, 127105849, 127106209, 127106290, 127107333.
Step 11: Feruloyl-CoA => Coniferyl aldehyde. Coniferyl aldehyde + CoA + NADP+ <=> Feruloyl-CoA + NADPH + H+ (R02193, EC 1.2.1.44). Catalysed by cinnamoyl-CoA reductase: 127087627, 127100892.
Step 12: Coniferyl aldehyde => Coniferyl alcohol. Coniferyl alcohol + NADP+ <=> Coniferyl aldehyde + NADPH + H+ (R02593, EC 1.1.1.195). Catalysed by cinnamyl-alcohol dehydrogenase: 127093440, 127097911, 127083919, 127108035; cinnamyl-alcohol dehydrogenase: 127108508, 127108510, 127075037.
Step 13: From the product of step 11: Coniferyl aldehyde => 5-Hydroxyconiferaldehyde. Coniferyl aldehyde + NADPH + H+ + Oxygen <=> 5-Hydroxyconiferaldehyde + NADP+ + H2O (R06572, EC 1.14.13.-). Catalysed by ferulate-5-hydroxylase: 127120180, 127074642, 127101266.
Step 14: 5-Hydroxyconiferaldehyde => Sinapoyl aldehyde. 5-Hydroxyconiferaldehyde + S-Adenosyl-L-methionine <=> Sinapoyl aldehyde + S-Adenosyl-L-homocysteine (R06576, EC 2.1.1.68). Catalysed by caffeic acid 3-O-methyltransferase / acetylserotonin O-methyltransferase / flavone 3'-O-methyltransferase: 127117487, 127117488, 127117489, 127074970, 127081194, 127132054, 127132084.
Step 15: Sinapoyl aldehyde => Sinapyl alcohol. Sinapyl alcohol + NADP+ <=> Sinapoyl aldehyde + NADPH + H+ (R03918, EC 1.1.1.195). Catalysed by cinnamyl-alcohol dehydrogenase: 127093440, 127097911, 127083919, 127108035; cinnamyl-alcohol dehydrogenase: 127108508, 127108510, 127075037.

Further reactions
  trans-Cinnamate => Cinnamoyl-CoA. ATP + trans-Cinnamate + CoA <=> AMP + Diphosphate + Cinnamoyl-CoA (R02255, EC 6.2.1.12). Catalysed by 4-coumarate--CoA ligase: 127087090, 127074015, 127074017, 127119821, 127120897, 127101129, 127103308, 127084245, 127084730, 127135279, 127138550, 127097627.
  Cinnamoyl-CoA => Cinnamaldehyde. Cinnamaldehyde + CoA + NADP+ <=> Cinnamoyl-CoA + NADPH + H+ (R02506, EC 1.2.1.44). Catalysed by cinnamoyl-CoA reductase: 127087627, 127100892.
  Cinnamoyl-CoA => p-Coumaroyl-CoA. Cinnamoyl-CoA + [Reduced NADPH---hemoprotein reductase] + Oxygen <=> p-Coumaroyl-CoA + [Oxidized NADPH---hemoprotein reductase] + H2O (R08815, EC 1.14.14.91). Catalysed by trans-cinnamate 4-monooxygenase: 127091226, 127118437.
  p-Coumaroyl-CoA => p-Coumaroyl quinic acid. p-Coumaroyl-CoA + Quinate <=> CoA + p-Coumaroyl quinic acid (R07432, EC 2.3.1.133). Catalysed by shikimate O-hydroxycinnamoyltransferase: 127087655, 127074270, 127095844, 127126628, 127126696, 127081933, 127081934, 127084679, 127084982, 127107218, 127135118.
  p-Coumaroyl quinic acid => Chlorogenate. p-Coumaroyl quinic acid + [Reduced NADPH---hemoprotein reductase] + Oxygen <=> Chlorogenate + [Oxidized NADPH---hemoprotein reductase] + H2O (R04342, EC 1.14.14.96). Catalysed by 5-O-(4-coumaroyl)-D-quinate 3'-monooxygenase: 127126484.
  Chlorogenate => Caffeoyl-CoA. Caffeoyl-CoA + Quinate <=> CoA + Chlorogenate (R01945, EC 2.3.1.133). Catalysed by shikimate O-hydroxycinnamoyltransferase: 127087655, 127074270, 127095844, 127126628, 127126696, 127081933, 127081934, 127084679, 127084982, 127107218, 127135118.
  Caffeoyl-CoA => Caffeic aldehyde. Caffeic aldehyde + CoA + NADP+ <=> Caffeoyl-CoA + NADPH + H+ (R01941, EC 1.2.1.44). Catalysed by cinnamoyl-CoA reductase: 127087627, 127100892.
  Caffeic aldehyde => Caffeyl alcohol. Caffeic aldehyde + NADPH + H+ <=> Caffeyl alcohol + NADP+ (R06571, EC 1.1.1.195). Catalysed by cinnamyl-alcohol dehydrogenase: 127093440, 127097911, 127083919, 127108035.
  Caffeyl alcohol => Coniferyl alcohol. Caffeyl alcohol + S-Adenosyl-L-methionine <=> Coniferyl alcohol + S-Adenosyl-L-homocysteine (R06575, EC 2.1.1.68). Catalysed by caffeic acid 3-O-methyltransferase / acetylserotonin O-methyltransferase / flavone 3'-O-methyltransferase: 127117487, 127117488, 127117489, 127074970, 127081194, 127132054, 127132084.
  Coniferyl alcohol => Coniferin. UDP-glucose + Coniferyl alcohol <=> UDP + Coniferin (R02594, EC 2.4.1.111). Catalysed by coniferyl-alcohol glucosyltransferase: 127074754, 127120281, 127121525.
  Coniferyl alcohol <=> Guaiacyl lignin (R02596, EC 1.11.1.7). Catalysed by peroxidase: 127086766, 127087290, 127110512, 127112039, 127112040, 127112041, 127112042, 127112043, 127112551, 127112552, 127112553, 127114552, 127114553, 127115358, 127115786, 127091129, 127118084, 127118458, 127118460, 127118462, 127118463, 127073165, 127091787, 127119271, 127073557, 127092343, 127092597, 127092994, 127120101, 127120205, 127074375, 127074623, 127074731, 127093400, 127093438, 127120356, 127120460, 127120542, 127075525, 127075534, 127075548, 127075557, 127075567, 127075576, 127075601, 127075616, 127096151, 127096705, 127122953, 127123090, 127098134, 127098649, 127126220, 127126580, 127080556, 127080557, 127080558, 127080573, 127081188, 127127346, 127127347, 127127386, 127102428, 127102714, 127103394, 127103435, 127103558, 127128235, 127084066, 127105470, 127105601, 127130650, 127131312, 127084373, 127084434, 127084746, 127084767, 127105968, 127106098, 127106550, 127084990, 127085516, 127106951, 127107028, 127107370, 127107372, 127107405, 127107425, 127107488, 127135043, 127135082, 127136398, 127137131, 127137132, 127137145, 127137336, 127086538, 127086540, 127086541, 127086542, 127138368, 127138651; peroxiredoxin 6: 127101286.
  Coniferyl alcohol => 5-Hydroxyconiferyl alcohol. Coniferyl alcohol + NADPH + H+ + Oxygen <=> 5-Hydroxyconiferyl alcohol + NADP+ + H2O (R06573, EC 1.14.13.-). Catalysed by ferulate-5-hydroxylase: 127120180, 127074642, 127101266.
  5-Hydroxyconiferyl alcohol => Sinapyl alcohol. 5-Hydroxyconiferyl alcohol + S-Adenosyl-L-methionine <=> Sinapyl alcohol + S-Adenosyl-L-homocysteine (R06577, EC 2.1.1.68). Catalysed by caffeic acid 3-O-methyltransferase / acetylserotonin O-methyltransferase / flavone 3'-O-methyltransferase: 127117487, 127117488, 127117489, 127074970, 127081194, 127132054, 127132084.
  Sinapyl alcohol => Syringin. UDP-glucose + Sinapyl alcohol <=> UDP + Syringin (R03605, EC 2.4.1.111). Catalysed by coniferyl-alcohol glucosyltransferase: 127074754, 127120281, 127121525.
  Sinapyl alcohol <=> Syringyl lignin (R03919, EC 1.11.1.7). Catalysed by peroxidase: 127086766, 127087290, 127110512, 127112039, 127112040, 127112041, 127112042, 127112043, 127112551, 127112552, 127112553, 127114552, 127114553, 127115358, 127115786, 127091129, 127118084, 127118458, 127118460, 127118462, 127118463, 127073165, 127091787, 127119271, 127073557, 127092343, 127092597, 127092994, 127120101, 127120205, 127074375, 127074623, 127074731, 127093400, 127093438, 127120356, 127120460, 127120542, 127075525, 127075534, 127075548, 127075557, 127075567, 127075576, 127075601, 127075616, 127096151, 127096705, 127122953, 127123090, 127098134, 127098649, 127126220, 127126580, 127080556, 127080557, 127080558, 127080573, 127081188, 127127346, 127127347, 127127386, 127102428, 127102714, 127103394, 127103435, 127103558, 127128235, 127084066, 127105470, 127105601, 127130650, 127131312, 127084373, 127084434, 127084746, 127084767, 127105968, 127106098, 127106550, 127084990, 127085516, 127106951, 127107028, 127107370, 127107372, 127107405, 127107425, 127107488, 127135043, 127135082, 127136398, 127137131, 127137132, 127137145, 127137336, 127086538, 127086540, 127086541, 127086542, 127138368, 127138651; peroxiredoxin 6: 127101286.
  5-Hydroxyconiferyl alcohol <=> 5-Hydroxy-guaiacyl lignin (R07443, EC 1.11.1.7). Catalysed by peroxidase: 127086766, 127087290, 127110512, 127112039, 127112040, 127112041, 127112042, 127112043, 127112551, 127112552, 127112553, 127114552, 127114553, 127115358, 127115786, 127091129, 127118084, 127118458, 127118460, 127118462, 127118463, 127073165, 127091787, 127119271, 127073557, 127092343, 127092597, 127092994, 127120101, 127120205, 127074375, 127074623, 127074731, 127093400, 127093438, 127120356, 127120460, 127120542, 127075525, 127075534, 127075548, 127075557, 127075567, 127075576, 127075601, 127075616, 127096151, 127096705, 127122953, 127123090, 127098134, 127098649, 127126220, 127126580, 127080556, 127080557, 127080558, 127080573, 127081188, 127127346, 127127347, 127127386, 127102428, 127102714, 127103394, 127103435, 127103558, 127128235, 127084066, 127105470, 127105601, 127130650, 127131312, 127084373, 127084434, 127084746, 127084767, 127105968, 127106098, 127106550, 127084990, 127085516, 127106951, 127107028, 127107370, 127107372, 127107405, 127107425, 127107488, 127135043, 127135082, 127136398, 127137131, 127137132, 127137145, 127137336, 127086538, 127086540, 127086541, 127086542, 127138368, 127138651; peroxiredoxin 6: 127101286.
  Caffeic aldehyde => Coniferyl aldehyde. Caffeic aldehyde + S-Adenosyl-L-methionine <=> Coniferyl aldehyde + S-Adenosyl-L-homocysteine (R06574, EC 2.1.1.68). Catalysed by caffeic acid 3-O-methyltransferase / acetylserotonin O-methyltransferase / flavone 3'-O-methyltransferase: 127117487, 127117488, 127117489, 127074970, 127081194, 127132054, 127132084.
  Coniferyl aldehyde => Ferulate. Coniferyl aldehyde + H2O + NAD+ <=> Ferulate + NADH + H+ (R05700, EC 1.2.1.68). Catalysed by coniferyl-aldehyde dehydrogenase: 127115445, 127116301, 127116317, 127101437, 127101800, 127105827, 127105828.
  Ferulate => Feruloyl-CoA. ATP + Ferulate + CoA <=> AMP + Diphosphate + Feruloyl-CoA (R02194, EC 6.2.1.12). Catalysed by 4-coumarate--CoA ligase: 127087090, 127074015, 127074017, 127119821, 127120897, 127101129, 127103308, 127084245, 127084730, 127135279, 127138550, 127097627.
  5-Hydroxyferuloyl-CoA => 5-Hydroxyconiferaldehyde. 5-Hydroxyferuloyl-CoA + NADPH + H+ <=> 5-Hydroxyconiferaldehyde + CoA + NADP+ (R06569, EC 1.2.1.44). Catalysed by cinnamoyl-CoA reductase: 127087627, 127100892.
  5-Hydroxyconiferaldehyde => 5-Hydroxyconiferyl alcohol. 5-Hydroxyconiferaldehyde + NADPH + H+ <=> 5-Hydroxyconiferyl alcohol + NADP+ (R06570, EC 1.1.1.195). Catalysed by cinnamyl-alcohol dehydrogenase: 127093440, 127097911, 127083919, 127108035; cinnamyl-alcohol dehydrogenase: 127108508, 127108510, 127075037.
  5-Hydroxyferuloyl-CoA => Sinapoyl-CoA. 5-Hydroxyferuloyl-CoA + S-Adenosyl-L-methionine <=> Sinapoyl-CoA + S-Adenosyl-L-homocysteine (R06578, EC 2.1.1.104). Catalysed by caffeoyl-CoA O-methyltransferase: 127118180, 127074441, 127074442, 127076253, 127105849, 127106209, 127106290, 127107333.
  Sinapoyl-CoA => Sinapoyl aldehyde. Sinapoyl aldehyde + CoA + NADP+ <=> Sinapoyl-CoA + NADPH + H+ (R02220, EC 1.2.1.44). Catalysed by cinnamoyl-CoA reductase: 127087627, 127100892.
  Sinapoyl aldehyde => Sinapate. Sinapoyl aldehyde + NAD+ + H2O <=> Sinapate + NADH + H+ (R07441, EC 1.2.1.68). Catalysed by coniferyl-aldehyde dehydrogenase: 127115445, 127116301, 127116317, 127101437, 127101800, 127105827, 127105828.
  Sinapate => Sinapoyl-CoA. ATP + Sinapate + CoA <=> AMP + Diphosphate + Sinapoyl-CoA (R02221, EC 6.2.1.12). Catalysed by 4-coumarate--CoA ligase: 127087090, 127074015, 127074017, 127119821, 127120897, 127101129, 127103308, 127084245, 127084730, 127135279, 127138550, 127097627.
  Sinapoyl aldehyde => Sinapate. Sinapoyl aldehyde + NADP+ + H2O <=> Sinapate + NADPH + H+ (R07442, EC 1.2.1.68). Catalysed by coniferyl-aldehyde dehydrogenase: 127115445, 127116301, 127116317, 127101437, 127101800, 127105827, 127105828.
  Ferulate => 5-Hydroxyferulic acid. Ferulate + NADPH + H+ + Oxygen <=> 5-Hydroxyferulic acid + NADP+ + H2O (R07440, EC 1.14.13.-). Catalysed by ferulate-5-hydroxylase: 127120180, 127074642, 127101266.
  5-Hydroxyferulic acid => Sinapate. S-Adenosyl-L-methionine + 5-Hydroxyferulic acid <=> S-Adenosyl-L-homocysteine + Sinapate (R02379, EC 2.1.1.68). Catalysed by caffeic acid 3-O-methyltransferase / acetylserotonin O-methyltransferase / flavone 3'-O-methyltransferase: 127117487, 127117488, 127117489, 127074970, 127081194, 127132054, 127132084.
  5-Hydroxyferulic acid => 5-Hydroxyferuloyl-CoA. 5-Hydroxyferulic acid + CoA + ATP <=> 5-Hydroxyferuloyl-CoA + AMP + Diphosphate (R06583, EC 6.2.1.12). Catalysed by 4-coumarate--CoA ligase: 127087090, 127074015, 127074017, 127119821, 127120897, 127101129, 127103308, 127084245, 127084730, 127135279, 127138550, 127097627.
  Coniferyl aldehyde => Ferulate. Coniferyl aldehyde + H2O + NADP+ <=> Ferulate + NADPH + H+ (R05701, EC 1.2.1.68). Catalysed by coniferyl-aldehyde dehydrogenase: 127115445, 127116301, 127116317, 127101437, 127101800, 127105827, 127105828.
  Caffeate => Caffeoyl-CoA. ATP + Caffeate + CoA <=> AMP + Diphosphate + Caffeoyl-CoA (R01943, EC 6.2.1.12). Catalysed by 4-coumarate--CoA ligase: 127087090, 127074015, 127074017, 127119821, 127120897, 127101129, 127103308, 127084245, 127084730, 127135279, 127138550, 127097627.
  Caffeate => Ferulate. S-Adenosyl-L-methionine + Caffeate <=> S-Adenosyl-L-homocysteine + Ferulate (R03366, EC 2.1.1.68). Catalysed by caffeic acid 3-O-methyltransferase / acetylserotonin O-methyltransferase / flavone 3'-O-methyltransferase: 127117487, 127117488, 127117489, 127074970, 127081194, 127132054, 127132084.
  4-Coumaryl alcohol => 4-Hydroxycinnamyl alcohol 4-D-glucoside. UDP-glucose + 4-Coumaryl alcohol <=> UDP + 4-Hydroxycinnamyl alcohol 4-D-glucoside (R04005, EC 2.4.1.111). Catalysed by coniferyl-alcohol glucosyltransferase: 127074754, 127120281, 127121525.
  4-Coumaryl alcohol <=> p-Hydroxyphenyl lignin (R04007, EC 1.11.1.7). Catalysed by peroxidase: 127086766, 127087290, 127110512, 127112039, 127112040, 127112041, 127112042, 127112043, 127112551, 127112552, 127112553, 127114552, 127114553, 127115358, 127115786, 127091129, 127118084, 127118458, 127118460, 127118462, 127118463, 127073165, 127091787, 127119271, 127073557, 127092343, 127092597, 127092994, 127120101, 127120205, 127074375, 127074623, 127074731, 127093400, 127093438, 127120356, 127120460, 127120542, 127075525, 127075534, 127075548, 127075557, 127075567, 127075576, 127075601, 127075616, 127096151, 127096705, 127122953, 127123090, 127098134, 127098649, 127126220, 127126580, 127080556, 127080557, 127080558, 127080573, 127081188, 127127346, 127127347, 127127386, 127102428, 127102714, 127103394, 127103435, 127103558, 127128235, 127084066, 127105470, 127105601, 127130650, 127131312, 127084373, 127084434, 127084746, 127084767, 127105968, 127106098, 127106550, 127084990, 127085516, 127106951, 127107028, 127107370, 127107372, 127107405, 127107425, 127107488, 127135043, 127135082, 127136398, 127137131, 127137132, 127137145, 127137336, 127086538, 127086540, 127086541, 127086542, 127138368, 127138651; peroxiredoxin 6: 127101286.
  5-O-Caffeoylshikimic acid => Caffeate. 5-O-Caffeoylshikimic acid + H2O <=> Caffeate + Shikimate (R10701, EC 3.1.1.-). Catalysed by caffeoylshikimate esterase: 127118929, 127123307, 127098110, 127128730, 127132666, 127138593, 127115651.

The pathway described above: Phenylpropanoid biosynthesis - Lathyrus oleraceus (garden pea)
KEGG pathway psat00940
Class: Metabolism > Biosynthesis of other secondary metabolites

Modules complete in this genome
  Flavanone biosynthesis, phenylalanine => naringenin (M00137)
  Monolignol biosynthesis, phenylalanine/tyrosine => monolignol (M00039)
